# RNA polymerase - Culex quinquefasciatus (southern house mosquito)
KEGG pathway cqu03020
Organism: Culex quinquefasciatus (southern house mosquito) (Eukaryotes > Animals > Insects > Diptera)
The steps and any description are KEGG's general ones. This genome's genes are matched to them by orthology.
Class: Genetic Information Processing > Transcription

Genes:
  CpipJ_CPIJ007655: DNA-directed RNA polymerase II 140 kDa polypeptide [K03010; EC 2.7.7.6]
  CpipJ_CPIJ016666: DNA-directed RNA polymerase II largest subunit [K03006; EC 2.7.7.6]
  CpipJ_CPIJ005304: DNA-directed RNA polymerase II subunit J [K03008]
  CpipJ_CPIJ006734: DNA-directed RNA polymerase II 16 kDa polypeptide [K03012]
  CpipJ_CPIJ001219: DNA-directed RNA polymerase II 19 kDa polypeptide [K03015]
  CpipJ_CPIJ001855: DNA-directed RNA polymerase II 15.1 kDa polypeptide [K03017]
  CpipJ_CPIJ007365: conserved hypothetical protein [K21987]
  CpipJ_CPIJ019384: conserved hypothetical protein [K21987]
  CpipJ_CPIJ004871: conserved hypothetical protein [K03021; EC 2.7.7.6]
  CpipJ_CPIJ018595: DNA-directed RNA polymerase III subunit 127.6 kDa polypeptide [K03021; EC 2.7.7.6]
  CpipJ_CPIJ006171: conserved hypothetical protein [K03018; EC 2.7.7.6]
  CpipJ_CPIJ000979: DNA-directed RNA polymerase I subunit D [K03020]
  CpipJ_CPIJ003123: DNA-directed RNA polymerase I 40 kDa polypeptide [K03027]
  CpipJ_CPIJ009822: DNA-directed RNA polymerase III subunit C [K03023]
  CpipJ_CPIJ007770: DNA-directed RNA polymerase III subunit D [K03026]
  CpipJ_CPIJ007413: DNA-directed RNA polymeraseIII 80 kDa polypeptide [K14721]
  CpipJ_CPIJ018410: DNA-directed RNA polymeraseIII 80 kDa polypeptide [K14721]
  CpipJ_CPIJ017445: DNA-directed RNA polymerase III subunit F [K03025]
  CpipJ_CPIJ007463: conserved hypothetical protein [K03024]
  CpipJ_CPIJ007887: DNA-directed RNA polymerase III 25 kDa polypeptide [K03022]
  CpipJ_CPIJ009943: conserved hypothetical protein [K25304]
  CpipJ_CPIJ015892: DNA-directed RNA polymeraseIII 12.5 kDa polypeptide [K03019]
  CpipJ_CPIJ002457: DNA-directed RNA polymerase I 135 kDa polypeptide [K03002; EC 2.7.7.6]
  CpipJ_CPIJ018338: DNA-directed RNA polymerase I largest subunit [K02999; EC 2.7.7.6]
  CpipJ_CPIJ009821: RpI12 [K03000]
  CpipJ_CPIJ002882: conserved hypothetical protein [K03004]
  CpipJ_CPIJ009013: conserved hypothetical protein [K03005]
  CpipJ_CPIJ015285: DNA-directed RNA polymerase II 23 kDa polypeptide [K03013]
  CpipJ_CPIJ018444: DNA-directed RNA polymeraseI [K03014]
  CpipJ_CPIJ005206: DNA-directed RNA polymeraseI [K03016]
  CpipJ_CPIJ018569: DNA-directed RNA polymeraseI [K03016]
  CpipJ_CPIJ002930: RNA polymerase small Zn-binding subunit [K03009]
  CpipJ_CPIJ005859: DNA-directed RNA polymerase II 7.6 kDa polypeptide [K03007]
